A KEGG organism pathway
Organism: Kineococcus radiotolerans (Prokaryotes > Bacteria > Actinomycetota > Kineococcus)
Genes are placed on KEGG's reference pathway by orthology. The organism may not use every step.

## Reaction sequence 1
1) Acetyl-CoA <=> Acetyl phosphate. Acetyl-CoA + Orthophosphate <=> CoA + Acetyl phosphate (R00230, EC 2.3.1.8). Catalysed by phosphate acetyltransferase: Krad_0857.
2) Acetyl phosphate <=> Acetate. ATP + Acetate <=> ADP + Acetyl phosphate (R00315, EC 2.7.2.1). Catalysed by acetate kinase: Krad_0856.

## Reaction sequence 2 (genes listed for only part of it)
1) Acetyl-CoA => Pyruvate. Reaction R01196 or R10866. No gene is listed for this step.
2) Pyruvate => Phosphoenolpyruvate. ATP + Pyruvate + H2O <=> AMP + Phosphoenolpyruvate + Orthophosphate (R00199, EC 2.7.9.2). Catalysed by pyruvate, water dikinase: Krad_2434.
3) Phosphoenolpyruvate => Oxaloacetate. Orthophosphate + Oxaloacetate <=> H2O + Phosphoenolpyruvate + CO2 (R00345, EC 4.1.1.31). Catalysed by phosphoenolpyruvate carboxylase: Krad_3372.
4) Oxaloacetate => (S)-Malate. Reaction R00342. No gene is listed for this step.
5) (S)-Malate <=> Fumarate. (S)-Malate <=> Fumarate + H2O (R01082, EC 4.2.1.2). Catalysed by fumarate hydratase, class II: Krad_1112.
6) Fumarate <=> Succinate. Quinone + Succinate <=> Hydroquinone + Fumarate (R02164, EC 1.3.5.1). Catalysed by succinate dehydrogenase flavoprotein subunit: Krad_3954; succinate dehydrogenase iron-sulfur subunit: Krad_3955; succinate dehydrogenase cytochrome b subunit: Krad_3952; succinate dehydrogenase membrane anchor subunit: Krad_3953.
7) Succinate => Succinyl-CoA. ATP + Succinate + CoA <=> ADP + Orthophosphate + Succinyl-CoA (R00405, EC 6.2.1.5). Catalysed by succinyl-CoA synthetase alpha subunit: Krad_3998; succinyl-CoA synthetase beta subunit: Krad_3999.
8) Succinyl-CoA => 2-Oxoglutarate. Reaction R01197. No gene is listed for this step.
9) 2-Oxoglutarate => Isocitrate. Isocitrate + NADP+ <=> 2-Oxoglutarate + CO2 + NADPH + H+ (R00267, EC 1.1.1.42). Catalysed by isocitrate dehydrogenase: Krad_3988.
10) Isocitrate => cis-Aconitate. Isocitrate <=> cis-Aconitate + H2O (R01900, EC 4.2.1.3). Catalysed by aconitate hydratase A / 2-methylisocitrate dehydratase: Krad_1566.
11) cis-Aconitate => Citrate. Citrate <=> cis-Aconitate + H2O (R01325, EC 4.2.1.3). Catalysed by aconitate hydratase A / 2-methylisocitrate dehydratase: Krad_1566.
12) Citrate => (3S)-Citryl-CoA. Reaction R01322. No gene is listed for this step.
13) (3S)-Citryl-CoA => Oxaloacetate + Acetyl-CoA. Reaction R00354. No gene is listed for this step.

## Further reactions
- Acetoacetyl-CoA => Acetyl-CoA. 2 Acetyl-CoA <=> CoA + Acetoacetyl-CoA (R00238, EC 2.3.1.9). Catalysed by acetyl-CoA C-acetyltransferase: Krad_4028.
- 10-Formyltetrahydrofolate => 5,10-Methenyltetrahydrofolate. 5,10-Methenyltetrahydrofolate + H2O <=> 10-Formyltetrahydrofolate + H+ (R01655, EC 3.5.4.9). Catalysed by methylenetetrahydrofolate dehydrogenase (NADP+) / methenyltetrahydrofolate cyclohydrolase: Krad_3980.
- 5,10-Methenyltetrahydrofolate => 5,10-Methylenetetrahydrofolate. 5,10-Methylenetetrahydrofolate + NADP+ <=> 5,10-Methenyltetrahydrofolate + NADPH (R01220, EC 1.5.1.5). Catalysed by methylenetetrahydrofolate dehydrogenase (NADP+) / methenyltetrahydrofolate cyclohydrolase: Krad_3980.
- 5,10-Methylenetetrahydrofolate => 5-Methyltetrahydrofolate. 5-Methyltetrahydrofolate + NAD+ <=> 5,10-Methylenetetrahydrofolate + NADH + H+ (R07168, EC 1.5.1.54). Catalysed by methylenetetrahydrofolate reductase (NADH): Krad_0936, Krad_1170.
- Acetate => Acetyl-CoA. ATP + Acetate + CoA <=> AMP + Diphosphate + Acetyl-CoA (R00235, EC 6.2.1.1). Catalysed by acetyl-CoA synthetase: Krad_0415, Krad_3488.

Name of this pathway: Carbon fixation pathways in prokaryotes - Kineococcus radiotolerans
KEGG pathway kra00720
Class: Metabolism > Energy metabolism

## Modules complete in this genome
- Phosphate acetyltransferase-acetate kinase pathway, acetyl-CoA => acetate (M00579)
